A KEGG organism pathway
Organism: Planococcus sp. Y42 (Prokaryotes > Bacteria > Bacilli > Planococcus)
Genes are placed on KEGG's reference pathway by orthology. The organism may not use every step.

Genes:
  B0X71_13205: undecaprenyl-phosphate alpha-N-acetylglucosaminyl 1-phosphate transferase [K02851; EC 2.7.8.33, 2.7.8.35]

Name of this pathway: O-Antigen repeat unit biosynthesis - Planococcus sp. Y42
KEGG pathway pmar00542
Class: Metabolism > Glycan biosynthesis and metabolism

O-antigen is a repetitive glycan polymer synthesized as the most variable part in the lipopolysaccharide (LPS) biosynthesis (map00541). Structural diversity of O-antigen repeat units results from genetic diversity as summarized here for completely sequenced Escherichia coli genomes, many of which are for pathogenic strains.
